Organism: Lotus japonicus
Source: PlantRegMap (part 1 of 2)
Method: promoter scan with the factor's binding motif, no further support

Genes with the motif in their promoter (3968):
Lj0g3v0000229, Lj0g3v0001539, Lj0g3v0001829, Lj0g3v0001839, Lj0g3v0002489, Lj0g3v0002549, Lj0g3v0002669, Lj0g3v0002679, Lj0g3v0002759, Lj0g3v0002939, Lj0g3v0002979, Lj0g3v0002989, Lj0g3v0003029, Lj0g3v0003039, Lj0g3v0003049, Lj0g3v0003059, Lj0g3v0003089, Lj0g3v0003519, Lj0g3v0003559, Lj0g3v0003579, Lj0g3v0003589, Lj0g3v0003599, Lj0g3v0003619, Lj0g3v0003629, Lj0g3v0003899,
Lj0g3v0003969, Lj0g3v0004399, Lj0g3v0004769, Lj0g3v0004969, Lj0g3v0006009, Lj0g3v0006369, Lj0g3v0006889, Lj0g3v0007139, Lj0g3v0007239, Lj0g3v0007499, Lj0g3v0007509, Lj0g3v0007819, Lj0g3v0008259, Lj0g3v0008269, Lj0g3v0008369, Lj0g3v0008969, Lj0g3v0008979, Lj0g3v0009169, Lj0g3v0009179, Lj0g3v0009419, Lj0g3v0009749, Lj0g3v0009769, Lj0g3v0010329, Lj0g3v0010709, Lj0g3v0010829,
Lj0g3v0010839, Lj0g3v0011209, Lj0g3v0011249, Lj0g3v0011259, Lj0g3v0011269, Lj0g3v0011309, Lj0g3v0012159, Lj0g3v0012229, Lj0g3v0012329, Lj0g3v0012359, Lj0g3v0012799, Lj0g3v0013399, Lj0g3v0013829, Lj0g3v0013919, Lj0g3v0014149, Lj0g3v0014319, Lj0g3v0014469, Lj0g3v0014669, Lj0g3v0014689, Lj0g3v0014739, Lj0g3v0014899, Lj0g3v0015189, Lj0g3v0015199, Lj0g3v0015589, Lj0g3v0015609,
Lj0g3v0016319, Lj0g3v0016329, Lj0g3v0016339, Lj0g3v0016419, Lj0g3v0016449, Lj0g3v0016809, Lj0g3v0016939, Lj0g3v0017079, Lj0g3v0017299, Lj0g3v0017309, Lj0g3v0017319, Lj0g3v0018239, Lj0g3v0018259, Lj0g3v0018929, Lj0g3v0019209, Lj0g3v0019679, Lj0g3v0020069, Lj0g3v0020099, Lj0g3v0020159, Lj0g3v0020309, Lj0g3v0020549, Lj0g3v0020609, Lj0g3v0020889, Lj0g3v0020909, Lj0g3v0020969,
Lj0g3v0021009, Lj0g3v0021449, Lj0g3v0021469, Lj0g3v0022179, Lj0g3v0022279, Lj0g3v0022319, Lj0g3v0022879, Lj0g3v0022889, Lj0g3v0022919, Lj0g3v0022989, Lj0g3v0023099, Lj0g3v0023109, Lj0g3v0023179, Lj0g3v0023209, Lj0g3v0023229, Lj0g3v0023259, Lj0g3v0023269, Lj0g3v0023339, Lj0g3v0023429, Lj0g3v0023469, Lj0g3v0023519, Lj0g3v0023559, Lj0g3v0023589, Lj0g3v0023659, Lj0g3v0023709,
Lj0g3v0023799, Lj0g3v0023979, Lj0g3v0023989, Lj0g3v0023999, Lj0g3v0024009, Lj0g3v0024019, Lj0g3v0024039, Lj0g3v0024049, Lj0g3v0024219, Lj0g3v0024789, Lj0g3v0024799, Lj0g3v0026769, Lj0g3v0026779, Lj0g3v0026789, Lj0g3v0026859, Lj0g3v0026869, Lj0g3v0026889, Lj0g3v0026929, Lj0g3v0027029, Lj0g3v0032169, Lj0g3v0032269, Lj0g3v0032659, Lj0g3v0032839, Lj0g3v0032849, Lj0g3v0033479,
Lj0g3v0033729, Lj0g3v0033739, Lj0g3v0034089, Lj0g3v0034109, Lj0g3v0034389, Lj0g3v0034849, Lj0g3v0034919, Lj0g3v0035139, Lj0g3v0035349, Lj0g3v0035829, Lj0g3v0036499, Lj0g3v0036519, Lj0g3v0036609, Lj0g3v0037179, Lj0g3v0037189, Lj0g3v0037289, Lj0g3v0038139, Lj0g3v0038269, Lj0g3v0038299, Lj0g3v0038749, Lj0g3v0038989, Lj0g3v0039269, Lj0g3v0039679, Lj0g3v0039769, Lj0g3v0039779,
Lj0g3v0039819, Lj0g3v0040299, Lj0g3v0040369, Lj0g3v0040619, Lj0g3v0040689, Lj0g3v0040889, Lj0g3v0041089, Lj0g3v0041349, Lj0g3v0041559, Lj0g3v0042029, Lj0g3v0042129, Lj0g3v0042269, Lj0g3v0042429, Lj0g3v0042459, Lj0g3v0042639, Lj0g3v0042719, Lj0g3v0042889, Lj0g3v0043039, Lj0g3v0043139, Lj0g3v0043159, Lj0g3v0043509, Lj0g3v0043529, Lj0g3v0043539, Lj0g3v0043889, Lj0g3v0043919,
Lj0g3v0045209, Lj0g3v0045289, Lj0g3v0045419, Lj0g3v0045449, Lj0g3v0045699, Lj0g3v0045719, Lj0g3v0046189, Lj0g3v0046339, Lj0g3v0046469, Lj0g3v0046569, Lj0g3v0046579, Lj0g3v0046669, Lj0g3v0046719, Lj0g3v0046729, Lj0g3v0046929, Lj0g3v0046939, Lj0g3v0046959, Lj0g3v0046979, Lj0g3v0047089, Lj0g3v0047249, Lj0g3v0047279, Lj0g3v0047289, Lj0g3v0047349, Lj0g3v0047659, Lj0g3v0047669,
Lj0g3v0047679, Lj0g3v0047859, Lj0g3v0047949, Lj0g3v0048029, Lj0g3v0048289, Lj0g3v0048389, Lj0g3v0048399, Lj0g3v0048429, Lj0g3v0048479, Lj0g3v0048649, Lj0g3v0048899, Lj0g3v0048939, Lj0g3v0049049, Lj0g3v0049239, Lj0g3v0049469, Lj0g3v0049749, Lj0g3v0049899, Lj0g3v0049999, Lj0g3v0050019, Lj0g3v0050309, Lj0g3v0050349, Lj0g3v0050469, Lj0g3v0050639, Lj0g3v0054619, Lj0g3v0055139,
Lj0g3v0055149, Lj0g3v0055159, Lj0g3v0055169, Lj0g3v0055459, Lj0g3v0055489, Lj0g3v0055499, Lj0g3v0055519, Lj0g3v0056439, Lj0g3v0056449, Lj0g3v0056489, Lj0g3v0056789, Lj0g3v0056799, Lj0g3v0057419, Lj0g3v0057599, Lj0g3v0057629, Lj0g3v0057639, Lj0g3v0057649, Lj0g3v0057709, Lj0g3v0057739, Lj0g3v0057829, Lj0g3v0057979, Lj0g3v0058489, Lj0g3v0058669, Lj0g3v0058859, Lj0g3v0058879,
Lj0g3v0058939, Lj0g3v0058949, Lj0g3v0059309, Lj0g3v0059689, Lj0g3v0060029, Lj0g3v0060299, Lj0g3v0060689, Lj0g3v0060919, Lj0g3v0060939, Lj0g3v0060989, Lj0g3v0061189, Lj0g3v0061279, Lj0g3v0061399, Lj0g3v0061429, Lj0g3v0061479, Lj0g3v0061489, Lj0g3v0061519, Lj0g3v0061619, Lj0g3v0061639, Lj0g3v0062599, Lj0g3v0062609, Lj0g3v0062969, Lj0g3v0063379, Lj0g3v0063389, Lj0g3v0063659,
Lj0g3v0063929, Lj0g3v0063989, Lj0g3v0064049, Lj0g3v0064509, Lj0g3v0064749, Lj0g3v0064869, Lj0g3v0064939, Lj0g3v0064959, Lj0g3v0065279, Lj0g3v0065419, Lj0g3v0066259, Lj0g3v0066269, Lj0g3v0066489, Lj0g3v0066659, Lj0g3v0067129, Lj0g3v0067479, Lj0g3v0067499, Lj0g3v0067749, Lj0g3v0068109, Lj0g3v0068219, Lj0g3v0068459, Lj0g3v0068819, Lj0g3v0069049, Lj0g3v0069499, Lj0g3v0069649,
Lj0g3v0069659, Lj0g3v0069689, Lj0g3v0069999, Lj0g3v0070239, Lj0g3v0070429, Lj0g3v0070459, Lj0g3v0070539, Lj0g3v0070609, Lj0g3v0070879, Lj0g3v0070899, Lj0g3v0070949, Lj0g3v0070979, Lj0g3v0071519, Lj0g3v0071529, Lj0g3v0071809, Lj0g3v0071949, Lj0g3v0072139, Lj0g3v0072309, Lj0g3v0072529, Lj0g3v0072649, Lj0g3v0072809, Lj0g3v0072969, Lj0g3v0073019, Lj0g3v0073199, Lj0g3v0073379,
Lj0g3v0074139, Lj0g3v0074489, Lj0g3v0075049, Lj0g3v0075179, Lj0g3v0075219, Lj0g3v0075599, Lj0g3v0075679, Lj0g3v0075719, Lj0g3v0075919, Lj0g3v0076109, Lj0g3v0076129, Lj0g3v0076419, Lj0g3v0076499, Lj0g3v0076699, Lj0g3v0076709, Lj0g3v0076749, Lj0g3v0077109, Lj0g3v0077309, Lj0g3v0077379, Lj0g3v0077759, Lj0g3v0077929, Lj0g3v0078249, Lj0g3v0078359, Lj0g3v0078509, Lj0g3v0078519,
Lj0g3v0078539, Lj0g3v0078579, Lj0g3v0078679, Lj0g3v0078829, Lj0g3v0078879, Lj0g3v0078899, Lj0g3v0079029, Lj0g3v0079129, Lj0g3v0079459, Lj0g3v0079489, Lj0g3v0079559, Lj0g3v0079569, Lj0g3v0079909, Lj0g3v0080079, Lj0g3v0080449, Lj0g3v0080499, Lj0g3v0080509, Lj0g3v0081009, Lj0g3v0081019, Lj0g3v0081269, Lj0g3v0081289, Lj0g3v0081359, Lj0g3v0081439, Lj0g3v0081449, Lj0g3v0081599,
Lj0g3v0081749, Lj0g3v0082069, Lj0g3v0082189, Lj0g3v0082199, Lj0g3v0082489, Lj0g3v0082649, Lj0g3v0082659, Lj0g3v0082679, Lj0g3v0082719, Lj0g3v0082829, Lj0g3v0082929, Lj0g3v0083119, Lj0g3v0083309, Lj0g3v0083369, Lj0g3v0083729, Lj0g3v0083769, Lj0g3v0083789, Lj0g3v0083849, Lj0g3v0083859, Lj0g3v0083949, Lj0g3v0084239, Lj0g3v0084359, Lj0g3v0084739, Lj0g3v0085059, Lj0g3v0085139,
Lj0g3v0085179, Lj0g3v0086019, Lj0g3v0086279, Lj0g3v0086399, Lj0g3v0086819, Lj0g3v0086929, Lj0g3v0087379, Lj0g3v0088099, Lj0g3v0088109, Lj0g3v0088319, Lj0g3v0088349, Lj0g3v0088459, Lj0g3v0088469, Lj0g3v0088489, Lj0g3v0089519, Lj0g3v0089709, Lj0g3v0089919, Lj0g3v0089929, Lj0g3v0090149, Lj0g3v0090769, Lj0g3v0090909, Lj0g3v0091149, Lj0g3v0091229, Lj0g3v0091689, Lj0g3v0092039,
Lj0g3v0092049, Lj0g3v0092059, Lj0g3v0092119, Lj0g3v0092219, Lj0g3v0092259, Lj0g3v0092669, Lj0g3v0092809, Lj0g3v0093239, Lj0g3v0093249, Lj0g3v0093349, Lj0g3v0093939, Lj0g3v0094079, Lj0g3v0094369, Lj0g3v0094679, Lj0g3v0094969, Lj0g3v0095129, Lj0g3v0095159, Lj0g3v0095169, Lj0g3v0095369, Lj0g3v0095379, Lj0g3v0095409, Lj0g3v0095469, Lj0g3v0095479, Lj0g3v0095579, Lj0g3v0096319,
Lj0g3v0096509, Lj0g3v0096529, Lj0g3v0096549, Lj0g3v0096979, Lj0g3v0097019, Lj0g3v0097169, Lj0g3v0097699, Lj0g3v0097709, Lj0g3v0098019, Lj0g3v0098159, Lj0g3v0098179, Lj0g3v0098379, Lj0g3v0098509, Lj0g3v0098609, Lj0g3v0098939, Lj0g3v0099299, Lj0g3v0099969, Lj0g3v0100499, Lj0g3v0101039, Lj0g3v0101929, Lj0g3v0102089, Lj0g3v0102149, Lj0g3v0102159, Lj0g3v0102239, Lj0g3v0102279,
Lj0g3v0102319, Lj0g3v0102369, Lj0g3v0102439, Lj0g3v0102679, Lj0g3v0102689, Lj0g3v0102749, Lj0g3v0102819, Lj0g3v0102829, Lj0g3v0103009, Lj0g3v0103409, Lj0g3v0103609, Lj0g3v0103889, Lj0g3v0104119, Lj0g3v0104209, Lj0g3v0104439, Lj0g3v0104669, Lj0g3v0105379, Lj0g3v0105389, Lj0g3v0105559, Lj0g3v0105569, Lj0g3v0105619, Lj0g3v0106259, Lj0g3v0106279, Lj0g3v0106339, Lj0g3v0107149,
Lj0g3v0107569, Lj0g3v0107659, Lj0g3v0108159, Lj0g3v0108179, Lj0g3v0108489, Lj0g3v0109039, Lj0g3v0109549, Lj0g3v0109599, Lj0g3v0109609, Lj0g3v0109799, Lj0g3v0109949, Lj0g3v0110079, Lj0g3v0110289, Lj0g3v0110629, Lj0g3v0110949, Lj0g3v0110969, Lj0g3v0110999, Lj0g3v0111069, Lj0g3v0111139, Lj0g3v0111199, Lj0g3v0111229, Lj0g3v0111909, Lj0g3v0111919, Lj0g3v0112299, Lj0g3v0112859,
Lj0g3v0112899, Lj0g3v0113039, Lj0g3v0113049, Lj0g3v0113059, Lj0g3v0113609, Lj0g3v0113869, Lj0g3v0114009, Lj0g3v0114579, Lj0g3v0114709, Lj0g3v0114719, Lj0g3v0115139, Lj0g3v0115379, Lj0g3v0115449, Lj0g3v0115569, Lj0g3v0116309, Lj0g3v0116679, Lj0g3v0117049, Lj0g3v0117159, Lj0g3v0117189, Lj0g3v0117399, Lj0g3v0117569, Lj0g3v0117679, Lj0g3v0117739, Lj0g3v0117799, Lj0g3v0118019,
Lj0g3v0118619, Lj0g3v0119059, Lj0g3v0119259, Lj0g3v0119469, Lj0g3v0119689, Lj0g3v0119909, Lj0g3v0120009, Lj0g3v0120319, Lj0g3v0120329, Lj0g3v0120349, Lj0g3v0120359, Lj0g3v0120759, Lj0g3v0120839, Lj0g3v0121039, Lj0g3v0121679, Lj0g3v0121879, Lj0g3v0121889, Lj0g3v0122019, Lj0g3v0123259, Lj0g3v0123599, Lj0g3v0123929, Lj0g3v0124009, Lj0g3v0124049, Lj0g3v0124089, Lj0g3v0124189,
Lj0g3v0124389, Lj0g3v0124499, Lj0g3v0124509, Lj0g3v0124529, Lj0g3v0124799, Lj0g3v0124809, Lj0g3v0124849, Lj0g3v0124859, Lj0g3v0124949, Lj0g3v0124989, Lj0g3v0125009, Lj0g3v0125319, Lj0g3v0125849, Lj0g3v0126489, Lj0g3v0126899, Lj0g3v0127389, Lj0g3v0127889, Lj0g3v0129469, Lj0g3v0129949, Lj0g3v0130249, Lj0g3v0130419, Lj0g3v0130499, Lj0g3v0130599, Lj0g3v0131259, Lj0g3v0131329,
Lj0g3v0131649, Lj0g3v0132139, Lj0g3v0132209, Lj0g3v0132919, Lj0g3v0132989, Lj0g3v0133739, Lj0g3v0134249, Lj0g3v0134479, Lj0g3v0134489, Lj0g3v0134539, Lj0g3v0134629, Lj0g3v0134909, Lj0g3v0135109, Lj0g3v0135119, Lj0g3v0135139, Lj0g3v0135179, Lj0g3v0135219, Lj0g3v0135249, Lj0g3v0136359, Lj0g3v0136949, Lj0g3v0137109, Lj0g3v0137139, Lj0g3v0137179, Lj0g3v0137309, Lj0g3v0137319,
Lj0g3v0137999, Lj0g3v0138179, Lj0g3v0138419, Lj0g3v0138429, Lj0g3v0138469, Lj0g3v0138689, Lj0g3v0138929, Lj0g3v0139179, Lj0g3v0139269, Lj0g3v0139279, Lj0g3v0139359, Lj0g3v0139369, Lj0g3v0139379, Lj0g3v0139549, Lj0g3v0139929, Lj0g3v0139939, Lj0g3v0140339, Lj0g3v0140469, Lj0g3v0140649, Lj0g3v0140899, Lj0g3v0141119, Lj0g3v0141159, Lj0g3v0141169, Lj0g3v0141209, Lj0g3v0141459,
Lj0g3v0141759, Lj0g3v0141779, Lj0g3v0142009, Lj0g3v0142119, Lj0g3v0142129, Lj0g3v0142549, Lj0g3v0142779, Lj0g3v0142829, Lj0g3v0143499, Lj0g3v0143609, Lj0g3v0143749, Lj0g3v0143809, Lj0g3v0144069, Lj0g3v0144229, Lj0g3v0144449, Lj0g3v0144849, Lj0g3v0144989, Lj0g3v0145349, Lj0g3v0145519, Lj0g3v0145549, Lj0g3v0145809, Lj0g3v0146149, Lj0g3v0146439, Lj0g3v0146649, Lj0g3v0147699,
Lj0g3v0148009, Lj0g3v0148259, Lj0g3v0148339, Lj0g3v0148889, Lj0g3v0148929, Lj0g3v0148969, Lj0g3v0149549, Lj0g3v0149559, Lj0g3v0149649, Lj0g3v0149959, Lj0g3v0150009, Lj0g3v0150079, Lj0g3v0150299, Lj0g3v0150329, Lj0g3v0150479.2, Lj0g3v0150949, Lj0g3v0151559, Lj0g3v0151619, Lj0g3v0151639, Lj0g3v0151649, Lj0g3v0151749, Lj0g3v0151759, Lj0g3v0152079, Lj0g3v0152209, Lj0g3v0152249,
Lj0g3v0152339, Lj0g3v0152389, Lj0g3v0152409, Lj0g3v0152429, Lj0g3v0153229, Lj0g3v0153309, Lj0g3v0153659, Lj0g3v0153669, Lj0g3v0154339, Lj0g3v0154489, Lj0g3v0154919, Lj0g3v0154929, Lj0g3v0155069, Lj0g3v0155479, Lj0g3v0155549, Lj0g3v0155689, Lj0g3v0155699, Lj0g3v0155749, Lj0g3v0155849, Lj0g3v0155879, Lj0g3v0155939, Lj0g3v0156569, Lj0g3v0156579, Lj0g3v0156859, Lj0g3v0157139,
Lj0g3v0157379, Lj0g3v0157409, Lj0g3v0158059, Lj0g3v0158289, Lj0g3v0158409, Lj0g3v0158429, Lj0g3v0158739, Lj0g3v0158859, Lj0g3v0159069, Lj0g3v0159119, Lj0g3v0159259, Lj0g3v0159449, Lj0g3v0159569, Lj0g3v0159749, Lj0g3v0159779, Lj0g3v0160119, Lj0g3v0160149, Lj0g3v0160199, Lj0g3v0160229, Lj0g3v0160449, Lj0g3v0160719, Lj0g3v0161069, Lj0g3v0161259, Lj0g3v0161339, Lj0g3v0161529,
Lj0g3v0162059, Lj0g3v0162739, Lj0g3v0163059, Lj0g3v0163119, Lj0g3v0163399, Lj0g3v0163409, Lj0g3v0163719, Lj0g3v0163979, Lj0g3v0164019, Lj0g3v0164579, Lj0g3v0164689, Lj0g3v0164829, Lj0g3v0165729, Lj0g3v0165909, Lj0g3v0165959, Lj0g3v0166159, Lj0g3v0166529, Lj0g3v0167339, Lj0g3v0167409, Lj0g3v0167579, Lj0g3v0167869, Lj0g3v0167979, Lj0g3v0168169, Lj0g3v0168349, Lj0g3v0168569,
Lj0g3v0168619, Lj0g3v0168899, Lj0g3v0168969, Lj0g3v0169109, Lj0g3v0169229, Lj0g3v0170019, Lj0g3v0170499, Lj0g3v0170879, Lj0g3v0171759, Lj0g3v0172369, Lj0g3v0172399, Lj0g3v0172559, Lj0g3v0172599, Lj0g3v0172639, Lj0g3v0172729, Lj0g3v0172769, Lj0g3v0173319, Lj0g3v0173339, Lj0g3v0173419, Lj0g3v0173539, Lj0g3v0173649, Lj0g3v0174709, Lj0g3v0174829, Lj0g3v0174889, Lj0g3v0174929,
Lj0g3v0175129, Lj0g3v0175179, Lj0g3v0175189, Lj0g3v0175279, Lj0g3v0175669, Lj0g3v0175679, Lj0g3v0175769, Lj0g3v0175879, Lj0g3v0176349, Lj0g3v0176429, Lj0g3v0176759, Lj0g3v0176849, Lj0g3v0176959, Lj0g3v0177109, Lj0g3v0177189, Lj0g3v0177609, Lj0g3v0177839, Lj0g3v0178039, Lj0g3v0178409, Lj0g3v0178979, Lj0g3v0179009, Lj0g3v0179019, Lj0g3v0179039, Lj0g3v0179079, Lj0g3v0179199,
Lj0g3v0179279, Lj0g3v0179289, Lj0g3v0179689, Lj0g3v0179769, Lj0g3v0179829, Lj0g3v0179979, Lj0g3v0179989, Lj0g3v0180139, Lj0g3v0180309, Lj0g3v0180829, Lj0g3v0180879, Lj0g3v0180979, Lj0g3v0181099, Lj0g3v0181289, Lj0g3v0181349, Lj0g3v0181359, Lj0g3v0181729, Lj0g3v0182379, Lj0g3v0183559, Lj0g3v0183649, Lj0g3v0183909, Lj0g3v0184059, Lj0g3v0184149, Lj0g3v0184759, Lj0g3v0184799,
Lj0g3v0185259, Lj0g3v0185329, Lj0g3v0185349, Lj0g3v0185419, Lj0g3v0185479, Lj0g3v0185779, Lj0g3v0186139, Lj0g3v0186169, Lj0g3v0186209, Lj0g3v0186249, Lj0g3v0186419, Lj0g3v0186609, Lj0g3v0186789, Lj0g3v0186869, Lj0g3v0186899, Lj0g3v0186909, Lj0g3v0186919, Lj0g3v0187329, Lj0g3v0187629, Lj0g3v0187639, Lj0g3v0187649, Lj0g3v0188129, Lj0g3v0188609, Lj0g3v0188649, Lj0g3v0188759,
Lj0g3v0188879, Lj0g3v0189039, Lj0g3v0189249, Lj0g3v0189289, Lj0g3v0189369, Lj0g3v0189379, Lj0g3v0189389, Lj0g3v0189399, Lj0g3v0189469, Lj0g3v0189519, Lj0g3v0189529, Lj0g3v0189539, Lj0g3v0189559, Lj0g3v0189569, Lj0g3v0189639, Lj0g3v0189779, Lj0g3v0189799, Lj0g3v0189809, Lj0g3v0189839, Lj0g3v0189849, Lj0g3v0189969, Lj0g3v0190349, Lj0g3v0190459, Lj0g3v0190569, Lj0g3v0190609,
Lj0g3v0190649, Lj0g3v0190709, Lj0g3v0190869, Lj0g3v0190979, Lj0g3v0191459, Lj0g3v0191819, Lj0g3v0191829, Lj0g3v0191999, Lj0g3v0192099, Lj0g3v0192589, Lj0g3v0192839, Lj0g3v0193079, Lj0g3v0193159, Lj0g3v0193539, Lj0g3v0193559, Lj0g3v0193669, Lj0g3v0193789, Lj0g3v0193969, Lj0g3v0194189, Lj0g3v0194219, Lj0g3v0194269, Lj0g3v0194469, Lj0g3v0194639, Lj0g3v0194659, Lj0g3v0194719,
Lj0g3v0194779, Lj0g3v0194839, Lj0g3v0194849, Lj0g3v0194859, Lj0g3v0194869, Lj0g3v0194879, Lj0g3v0195259, Lj0g3v0195489, Lj0g3v0195669, Lj0g3v0195829, Lj0g3v0195839, Lj0g3v0196009, Lj0g3v0196069, Lj0g3v0196249, Lj0g3v0196299, Lj0g3v0196469, Lj0g3v0196529, Lj0g3v0196539, Lj0g3v0196599, Lj0g3v0196689, Lj0g3v0197349, Lj0g3v0197409, Lj0g3v0197729, Lj0g3v0197849, Lj0g3v0198059,
Lj0g3v0198219, Lj0g3v0198269, Lj0g3v0198479, Lj0g3v0198709, Lj0g3v0198949, Lj0g3v0198989, Lj0g3v0199359, Lj0g3v0199479, Lj0g3v0199839, Lj0g3v0199889, Lj0g3v0199959, Lj0g3v0200019, Lj0g3v0200259, Lj0g3v0200409, Lj0g3v0200869, Lj0g3v0200959, Lj0g3v0201069, Lj0g3v0201679, Lj0g3v0202389, Lj0g3v0202629, Lj0g3v0202889, Lj0g3v0203209, Lj0g3v0203379, Lj0g3v0204419, Lj0g3v0204459,
Lj0g3v0205109, Lj0g3v0205159, Lj0g3v0205609, Lj0g3v0205619, Lj0g3v0205689, Lj0g3v0206419, Lj0g3v0206659, Lj0g3v0207499, Lj0g3v0207689, Lj0g3v0207699, Lj0g3v0207839, Lj0g3v0207849, Lj0g3v0208099, Lj0g3v0208639, Lj0g3v0208649, Lj0g3v0208719, Lj0g3v0209259, Lj0g3v0209389, Lj0g3v0209469, Lj0g3v0209869, Lj0g3v0210059, Lj0g3v0210079, Lj0g3v0210299, Lj0g3v0210589, Lj0g3v0210889,
Lj0g3v0211039, Lj0g3v0211839, Lj0g3v0211999, Lj0g3v0212229, Lj0g3v0212289, Lj0g3v0212299, Lj0g3v0212309, Lj0g3v0212609, Lj0g3v0212999, Lj0g3v0213229, Lj0g3v0213529, Lj0g3v0214059, Lj0g3v0214579, Lj0g3v0214609, Lj0g3v0214699, Lj0g3v0215049, Lj0g3v0215519, Lj0g3v0215909, Lj0g3v0216419, Lj0g3v0216739, Lj0g3v0216909, Lj0g3v0217049, Lj0g3v0217169, Lj0g3v0217189, Lj0g3v0217359,
Lj0g3v0217369, Lj0g3v0217649, Lj0g3v0217709, Lj0g3v0217819, Lj0g3v0218169, Lj0g3v0218229, Lj0g3v0218519, Lj0g3v0218679, Lj0g3v0219139, Lj0g3v0219309, Lj0g3v0219489, Lj0g3v0219519, Lj0g3v0219719, Lj0g3v0219919, Lj0g3v0219939, Lj0g3v0220179, Lj0g3v0220869, Lj0g3v0220909, Lj0g3v0221129, Lj0g3v0221979, Lj0g3v0221989, Lj0g3v0222669, Lj0g3v0222679, Lj0g3v0222759, Lj0g3v0223069,
Lj0g3v0223079, Lj0g3v0223739, Lj0g3v0223919, Lj0g3v0223929, Lj0g3v0224259, Lj0g3v0224409, Lj0g3v0224649, Lj0g3v0225709, Lj0g3v0225769, Lj0g3v0225909, Lj0g3v0226029, Lj0g3v0226279, Lj0g3v0226339, Lj0g3v0226349, Lj0g3v0226569, Lj0g3v0226649, Lj0g3v0226869, Lj0g3v0227049, Lj0g3v0227589, Lj0g3v0227629, Lj0g3v0227729, Lj0g3v0227969, Lj0g3v0228209, Lj0g3v0228249, Lj0g3v0228559,
Lj0g3v0228719, Lj0g3v0228809, Lj0g3v0229039, Lj0g3v0229089, Lj0g3v0229149, Lj0g3v0229169, Lj0g3v0229289, Lj0g3v0229299, Lj0g3v0229489, Lj0g3v0230059, Lj0g3v0230219, Lj0g3v0230889, Lj0g3v0230999, Lj0g3v0231159, Lj0g3v0231169, Lj0g3v0231209, Lj0g3v0231219, Lj0g3v0231349, Lj0g3v0231459, Lj0g3v0231519, Lj0g3v0231749, Lj0g3v0231759, Lj0g3v0232339, Lj0g3v0232429, Lj0g3v0234149,
Lj0g3v0234269, Lj0g3v0234399, Lj0g3v0234949, Lj0g3v0234989, Lj0g3v0235059, Lj0g3v0235079, Lj0g3v0235119, Lj0g3v0235199, Lj0g3v0235219, Lj0g3v0235249, Lj0g3v0235459, Lj0g3v0235469, Lj0g3v0235569, Lj0g3v0235919, Lj0g3v0236209, Lj0g3v0236459, Lj0g3v0236499, Lj0g3v0236649, Lj0g3v0236939, Lj0g3v0237069, Lj0g3v0237169, Lj0g3v0237179, Lj0g3v0237219, Lj0g3v0237779, Lj0g3v0237899,
Lj0g3v0238019, Lj0g3v0238309, Lj0g3v0238529, Lj0g3v0238549, Lj0g3v0238839, Lj0g3v0239179, Lj0g3v0239669, Lj0g3v0239919, Lj0g3v0240309, Lj0g3v0240509, Lj0g3v0240539, Lj0g3v0240549, Lj0g3v0240949, Lj0g3v0240959, Lj0g3v0241169, Lj0g3v0241189, Lj0g3v0241219, Lj0g3v0241229, Lj0g3v0241249, Lj0g3v0241269, Lj0g3v0241279, Lj0g3v0241439, Lj0g3v0241689, Lj0g3v0242059, Lj0g3v0242539,
Lj0g3v0242549, Lj0g3v0242619, Lj0g3v0242629, Lj0g3v0242639, Lj0g3v0242699, Lj0g3v0242779, Lj0g3v0242799, Lj0g3v0243329, Lj0g3v0243609, Lj0g3v0243669, Lj0g3v0243719, Lj0g3v0243799, Lj0g3v0244159, Lj0g3v0244199, Lj0g3v0244299, Lj0g3v0244329, Lj0g3v0244339, Lj0g3v0244519, Lj0g3v0244529, Lj0g3v0244949, Lj0g3v0245329, Lj0g3v0245359, Lj0g3v0245459, Lj0g3v0245469, Lj0g3v0246309,
Lj0g3v0246379, Lj0g3v0246469, Lj0g3v0247349, Lj0g3v0247899, Lj0g3v0248289, Lj0g3v0248349, Lj0g3v0248609, Lj0g3v0248659, Lj0g3v0248669, Lj0g3v0248959, Lj0g3v0248969, Lj0g3v0248999, Lj0g3v0249009, Lj0g3v0249229, Lj0g3v0249259, Lj0g3v0249369, Lj0g3v0249579, Lj0g3v0250129, Lj0g3v0250209, Lj0g3v0250569, Lj0g3v0250879, Lj0g3v0251289, Lj0g3v0251299, Lj0g3v0251309, Lj0g3v0251949,
Lj0g3v0252089, Lj0g3v0252269, Lj0g3v0252279, Lj0g3v0252989, Lj0g3v0252999, Lj0g3v0253099, Lj0g3v0253179, Lj0g3v0253189, Lj0g3v0253899, Lj0g3v0253919, Lj0g3v0254259, Lj0g3v0254309, Lj0g3v0254329, Lj0g3v0254479, Lj0g3v0254619, Lj0g3v0254819, Lj0g3v0254929, Lj0g3v0255059, Lj0g3v0255069, Lj0g3v0255199, Lj0g3v0255379, Lj0g3v0255529, Lj0g3v0255849, Lj0g3v0256509, Lj0g3v0257319,
Lj0g3v0257379, Lj0g3v0257529, Lj0g3v0257759, Lj0g3v0258009, Lj0g3v0258019, Lj0g3v0258359, Lj0g3v0258449, Lj0g3v0258859, Lj0g3v0258879, Lj0g3v0259079, Lj0g3v0259099, Lj0g3v0259359, Lj0g3v0259379, Lj0g3v0259439, Lj0g3v0259729, Lj0g3v0260099, Lj0g3v0261329, Lj0g3v0261519, Lj0g3v0261649, Lj0g3v0261809, Lj0g3v0261819, Lj0g3v0261859, Lj0g3v0261969, Lj0g3v0262489, Lj0g3v0262529,
Lj0g3v0262849, Lj0g3v0263059, Lj0g3v0263269, Lj0g3v0263569, Lj0g3v0263649, Lj0g3v0263809, Lj0g3v0263969, Lj0g3v0264009, Lj0g3v0265019, Lj0g3v0265029, Lj0g3v0265229, Lj0g3v0265239, Lj0g3v0265739, Lj0g3v0265799, Lj0g3v0265809, Lj0g3v0266139, Lj0g3v0266619, Lj0g3v0266659, Lj0g3v0267039, Lj0g3v0267249, Lj0g3v0267259, Lj0g3v0267549, Lj0g3v0267829, Lj0g3v0268079, Lj0g3v0268129,
Lj0g3v0268169, Lj0g3v0268529, Lj0g3v0268539, Lj0g3v0268899, Lj0g3v0268909, Lj0g3v0268939, Lj0g3v0269399, Lj0g3v0269559, Lj0g3v0269879, Lj0g3v0269999, Lj0g3v0270039, Lj0g3v0270059, Lj0g3v0270709, Lj0g3v0271099, Lj0g3v0271219, Lj0g3v0271509, Lj0g3v0271539, Lj0g3v0271889, Lj0g3v0272019, Lj0g3v0272029, Lj0g3v0272039, Lj0g3v0272529, Lj0g3v0272639, Lj0g3v0272789.2, Lj0g3v0272959,
Lj0g3v0273499, Lj0g3v0274379, Lj0g3v0274579, Lj0g3v0274759, Lj0g3v0274769, Lj0g3v0275019, Lj0g3v0275079, Lj0g3v0275089, Lj0g3v0275109, Lj0g3v0275159, Lj0g3v0275589, Lj0g3v0275709, Lj0g3v0276039, Lj0g3v0276209, Lj0g3v0276349, Lj0g3v0276469, Lj0g3v0276839, Lj0g3v0277039, Lj0g3v0277139, Lj0g3v0277159, Lj0g3v0277669, Lj0g3v0277749, Lj0g3v0277939, Lj0g3v0278109, Lj0g3v0278419,
Lj0g3v0278629, Lj0g3v0278659, Lj0g3v0278669, Lj0g3v0278839, Lj0g3v0278889, Lj0g3v0278899, Lj0g3v0279179, Lj0g3v0279199, Lj0g3v0279389, Lj0g3v0279499, Lj0g3v0279559, Lj0g3v0279899, Lj0g3v0279959, Lj0g3v0280509, Lj0g3v0280519, Lj0g3v0281119, Lj0g3v0281289, Lj0g3v0281489, Lj0g3v0281589, Lj0g3v0281829, Lj0g3v0282079, Lj0g3v0282109, Lj0g3v0282719, Lj0g3v0282739, Lj0g3v0283009,
Lj0g3v0283089, Lj0g3v0283229, Lj0g3v0283539, Lj0g3v0283689, Lj0g3v0283959, Lj0g3v0284079, Lj0g3v0284189, Lj0g3v0284199, Lj0g3v0284619, Lj0g3v0284789, Lj0g3v0285049, Lj0g3v0285059, Lj0g3v0285069, Lj0g3v0285129, Lj0g3v0285269, Lj0g3v0285489, Lj0g3v0286349, Lj0g3v0287689, Lj0g3v0287729, Lj0g3v0287789, Lj0g3v0287799, Lj0g3v0287939, Lj0g3v0288119, Lj0g3v0288129, Lj0g3v0288249,
Lj0g3v0288559, Lj0g3v0288589, Lj0g3v0288679, Lj1g3v0027690, Lj1g3v0037720, Lj1g3v0037730, Lj1g3v0037740, Lj1g3v0037750, Lj1g3v0037780, Lj1g3v0037790, Lj1g3v0037800, Lj1g3v0047820, Lj1g3v0050940, Lj1g3v0050950, Lj1g3v0050960, Lj1g3v0052060, Lj1g3v0052080, Lj1g3v0052290, Lj1g3v0052320, Lj1g3v0054690, Lj1g3v0084890, Lj1g3v0084950, Lj1g3v0095020, Lj1g3v0095050, Lj1g3v0095150,
Lj1g3v0112910, Lj1g3v0112950, Lj1g3v0112990, Lj1g3v0116480, Lj1g3v0128840, Lj1g3v0128890, Lj1g3v0177810, Lj1g3v0244370, Lj1g3v0244400, Lj1g3v0244410, Lj1g3v0244420, Lj1g3v0244460, Lj1g3v0244500, Lj1g3v0244510, Lj1g3v0244580, Lj1g3v0244710, Lj1g3v0244730, Lj1g3v0246790, Lj1g3v0249970, Lj1g3v0250120, Lj1g3v0269110, Lj1g3v0270400, Lj1g3v0270420, Lj1g3v0271570, Lj1g3v0317980,
Lj1g3v0318470, Lj1g3v0318480, Lj1g3v0318540, Lj1g3v0318710, Lj1g3v0362060, Lj1g3v0385430, Lj1g3v0385590, Lj1g3v0395890, Lj1g3v0410090, Lj1g3v0410100, Lj1g3v0411360, Lj1g3v0411390, Lj1g3v0411400, Lj1g3v0411410, Lj1g3v0411430, Lj1g3v0411440, Lj1g3v0411480, Lj1g3v0413590, Lj1g3v0413600, Lj1g3v0414610, Lj1g3v0414620, Lj1g3v0414630, Lj1g3v0414780, Lj1g3v0414820, Lj1g3v0415320,
Lj1g3v0415330, Lj1g3v0415390, Lj1g3v0415750, Lj1g3v0415770, Lj1g3v0415890, Lj1g3v0416100, Lj1g3v0449050, Lj1g3v0450090, Lj1g3v0450140, Lj1g3v0488860, Lj1g3v0525420, Lj1g3v0525440, Lj1g3v0526510, Lj1g3v0536860, Lj1g3v0569180, Lj1g3v0569240, Lj1g3v0569360, Lj1g3v0579460, Lj1g3v0579490, Lj1g3v0579500, Lj1g3v0592070, Lj1g3v0592090, Lj1g3v0592100, Lj1g3v0593120, Lj1g3v0593130,
Lj1g3v0593470, Lj1g3v0593740, Lj1g3v0605020, Lj1g3v0605030, Lj1g3v0627470, Lj1g3v0640810, Lj1g3v0672150, Lj1g3v0672200, Lj1g3v0672370, Lj1g3v0682850.5, Lj1g3v0705220, Lj1g3v0705320, Lj1g3v0705340, Lj1g3v0705360, Lj1g3v0705420, Lj1g3v0715620, Lj1g3v0725850, Lj1g3v0726900, Lj1g3v0775660, Lj1g3v0786130, Lj1g3v0809820, Lj1g3v0828070, Lj1g3v0841430, Lj1g3v0841440, Lj1g3v0841450,
Lj1g3v0841460, Lj1g3v0841580, Lj1g3v0841600, Lj1g3v0841610, Lj1g3v0841630, Lj1g3v0874210, Lj1g3v0874220, Lj1g3v0884410, Lj1g3v0913240, Lj1g3v0935410, Lj1g3v0948530, Lj1g3v0948640, Lj1g3v0971990, Lj1g3v0984090, Lj1g3v0984180, Lj1g3v0984530, Lj1g3v1034290, Lj1g3v1036320, Lj1g3v1039390, Lj1g3v1077850, Lj1g3v1079170, Lj1g3v1079500, Lj1g3v1090980, Lj1g3v1091120, Lj1g3v1091130,
Lj1g3v1134010, Lj1g3v1147250, Lj1g3v1148640, Lj1g3v1148650, Lj1g3v1183370, Lj1g3v1183380, Lj1g3v1183560, Lj1g3v1207800, Lj1g3v1220260, Lj1g3v1222340, Lj1g3v1222350, Lj1g3v1222480, Lj1g3v1276990, Lj1g3v1288020, Lj1g3v1290440, Lj1g3v1300570, Lj1g3v1316860, Lj1g3v1316890, Lj1g3v1356820, Lj1g3v1358980, Lj1g3v1363250, Lj1g3v1363380, Lj1g3v1376650, Lj1g3v1376660, Lj1g3v1382060,
Lj1g3v1385150, Lj1g3v1385160, Lj1g3v1385210, Lj1g3v1385220, Lj1g3v1385380, Lj1g3v1386430, Lj1g3v1386500, Lj1g3v1386730, Lj1g3v1386870, Lj1g3v1399260, Lj1g3v1442460, Lj1g3v1479430, Lj1g3v1479440, Lj1g3v1480640, Lj1g3v1481780, Lj1g3v1503600, Lj1g3v1515830, Lj1g3v1525860, Lj1g3v1525880, Lj1g3v1525970, Lj1g3v1526060, Lj1g3v1526120, Lj1g3v1526310, Lj1g3v1526320, Lj1g3v1527340,
Lj1g3v1527400, Lj1g3v1527410, Lj1g3v1548720, Lj1g3v1584670, Lj1g3v1596880, Lj1g3v1638690, Lj1g3v1638750, Lj1g3v1649060, Lj1g3v1650200, Lj1g3v1686770, Lj1g3v1708950, Lj1g3v1720030, Lj1g3v1720120, Lj1g3v1744600, Lj1g3v1779020, Lj1g3v1779020.4, Lj1g3v1779030, Lj1g3v1779040, Lj1g3v1785700, Lj1g3v1785760, Lj1g3v1785770, Lj1g3v1786160, Lj1g3v1787470, Lj1g3v1787780, Lj1g3v1787990,
Lj1g3v1788250, Lj1g3v1788360, Lj1g3v1816560, Lj1g3v1820960, Lj1g3v1857400, Lj1g3v1914970, Lj1g3v1918070, Lj1g3v1919080, Lj1g3v1931360, Lj1g3v1943910, Lj1g3v1955060, Lj1g3v1955070, Lj1g3v1966190, Lj1g3v2023020, Lj1g3v2035070, Lj1g3v2035100, Lj1g3v2063090, Lj1g3v2063100, Lj1g3v2068720, Lj1g3v2071040, Lj1g3v2093260, Lj1g3v2095460, Lj1g3v2096030, Lj1g3v2096040, Lj1g3v2096070,
Lj1g3v2096170, Lj1g3v2096250, Lj1g3v2110440, Lj1g3v2110600, Lj1g3v2124880, Lj1g3v2124890, Lj1g3v2125940, Lj1g3v2126220, Lj1g3v2127230, Lj1g3v2139700, Lj1g3v2140770, Lj1g3v2140800, Lj1g3v2140810, Lj1g3v2140840, Lj1g3v2143310, Lj1g3v2153420, Lj1g3v2253680, Lj1g3v2254720, Lj1g3v2254730, Lj1g3v2264950, Lj1g3v2267230, Lj1g3v2267240, Lj1g3v2268340, Lj1g3v2292800, Lj1g3v2296390,
Lj1g3v2296510, Lj1g3v2297560, Lj1g3v2325620, Lj1g3v2326680, Lj1g3v2372360, Lj1g3v2372400, Lj1g3v2372450, Lj1g3v2392250, Lj1g3v2392260, Lj1g3v2419710, Lj1g3v2431860, Lj1g3v2446030, Lj1g3v2471290, Lj1g3v2482370, Lj1g3v2512630, Lj1g3v2512710, Lj1g3v2534890, Lj1g3v2534920, Lj1g3v2534930, Lj1g3v2534960, Lj1g3v2536130, Lj1g3v2536190, Lj1g3v2559460, Lj1g3v2580630, Lj1g3v2580740,
Lj1g3v2580760, Lj1g3v2581000, Lj1g3v2581020, Lj1g3v2581030, Lj1g3v2581040, Lj1g3v2581110, Lj1g3v2582330, Lj1g3v2582350, Lj1g3v2584520, Lj1g3v2595930, Lj1g3v2597970, Lj1g3v2610290, Lj1g3v2611390, Lj1g3v2611460, Lj1g3v2611490, Lj1g3v2611550, Lj1g3v2611570, Lj1g3v2611620, Lj1g3v2611660, Lj1g3v2623730, Lj1g3v2623750, Lj1g3v2624820, Lj1g3v2625980, Lj1g3v2626220, Lj1g3v2627450,
Lj1g3v2627530, Lj1g3v2631950, Lj1g3v2634050, Lj1g3v2634060, Lj1g3v2656170, Lj1g3v2659310, Lj1g3v2660370, Lj1g3v2682510, Lj1g3v2692700, Lj1g3v2724940, Lj1g3v2726040, Lj1g3v2776590, Lj1g3v2807730, Lj1g3v2807970, Lj1g3v2808020, Lj1g3v2809410, Lj1g3v2809420, Lj1g3v2822810, Lj1g3v2822820, Lj1g3v2838060, Lj1g3v2838120, Lj1g3v2839200, Lj1g3v2862520, Lj1g3v2898500, Lj1g3v2909550,
Lj1g3v2924190, Lj1g3v2938560, Lj1g3v2938570, Lj1g3v2939620, Lj1g3v2942030, Lj1g3v2942050, Lj1g3v2942100, Lj1g3v2953470, Lj1g3v2953550, Lj1g3v2953560, Lj1g3v2953560.2, Lj1g3v2983440, Lj1g3v2983460, Lj1g3v2994510, Lj1g3v2994520, Lj1g3v2994560, Lj1g3v3021180, Lj1g3v3021190, Lj1g3v3022290, Lj1g3v3022330, Lj1g3v3022350, Lj1g3v3023570, Lj1g3v3024040, Lj1g3v3053660, Lj1g3v3063940,
Lj1g3v3074090, Lj1g3v3078350, Lj1g3v3078360, Lj1g3v3089440, Lj1g3v3102650, Lj1g3v3116550, Lj1g3v3116580, Lj1g3v3116590, Lj1g3v3116600, Lj1g3v3137680, Lj1g3v3137700, Lj1g3v3171150.2, Lj1g3v3172180, Lj1g3v3172190, Lj1g3v3182270, Lj1g3v3182360, Lj1g3v3182370, Lj1g3v3217950, Lj1g3v3217960, Lj1g3v3217990, Lj1g3v3231340, Lj1g3v3232380, Lj1g3v3254660, Lj1g3v3289990, Lj1g3v3315200,
Lj1g3v3316260, Lj1g3v3328830, Lj1g3v3329280, Lj1g3v3329300, Lj1g3v3330030, Lj1g3v3330310, Lj1g3v3330330, Lj1g3v3330340, Lj1g3v3330360, Lj1g3v3342750, Lj1g3v3358730, Lj1g3v3358840, Lj1g3v3390110, Lj1g3v3404420, Lj1g3v3404510, Lj1g3v3417770, Lj1g3v3418780, Lj1g3v3438850, Lj1g3v3441310, Lj1g3v3441320, Lj1g3v3441330, Lj1g3v3441340, Lj1g3v3443830, Lj1g3v3443860, Lj1g3v3445310,
Lj1g3v3445320, Lj1g3v3458540, Lj1g3v3462900, Lj1g3v3542660, Lj1g3v3553750, Lj1g3v3553760, Lj1g3v3556870, Lj1g3v3580340, Lj1g3v3580410, Lj1g3v3580420, Lj1g3v3580600, Lj1g3v3580640, Lj1g3v3591750, Lj1g3v3597270, Lj1g3v3608320, Lj1g3v3608370, Lj1g3v3608400, Lj1g3v3608460, Lj1g3v3609560, Lj1g3v3631760, Lj1g3v3631770, Lj1g3v3642170, Lj1g3v3690010, Lj1g3v3690350, Lj1g3v3704930,
Lj1g3v3740580, Lj1g3v3750620, Lj1g3v3767160, Lj1g3v3768350, Lj1g3v3833820, Lj1g3v3833960, Lj1g3v3833980, Lj1g3v3834200, Lj1g3v3834210, Lj1g3v3835810, Lj1g3v3835820, Lj1g3v3835830, Lj1g3v3847000, Lj1g3v3847170, Lj1g3v3847180, Lj1g3v3847230, Lj1g3v3847280, Lj1g3v3847320, Lj1g3v3847460, Lj1g3v3858550, Lj1g3v3891770, Lj1g3v3892260, Lj1g3v3892370, Lj1g3v3892380, Lj1g3v3902490,
Lj1g3v3902510, Lj1g3v3902530, Lj1g3v3902740, Lj1g3v3902870, Lj1g3v3904310, Lj1g3v3904370, Lj1g3v3904380, Lj1g3v3904390, Lj1g3v3904430, Lj1g3v3907770, Lj1g3v3918010, Lj1g3v3944870, Lj1g3v3948140, Lj1g3v3964540, Lj1g3v3964660, Lj1g3v3975520, Lj1g3v3975530, Lj1g3v3975670, Lj1g3v3979380, Lj1g3v3979390, Lj1g3v4012610, Lj1g3v4012800, Lj1g3v4012900, Lj1g3v4012970, Lj1g3v4014000,
Lj1g3v4048430, Lj1g3v4058510, Lj1g3v4058530, Lj1g3v4059190, Lj1g3v4069370, Lj1g3v4081830, Lj1g3v4093300, Lj1g3v4093310, Lj1g3v4093500, Lj1g3v4103620, Lj1g3v4103690, Lj1g3v4118220, Lj1g3v4118220.3, Lj1g3v4139590, Lj1g3v4154920, Lj1g3v4156070, Lj1g3v4181230, Lj1g3v4181240, Lj1g3v4192290, Lj1g3v4202330, Lj1g3v4225560, Lj1g3v4226700, Lj1g3v4226740, Lj1g3v4226840, Lj1g3v4237990,
Lj1g3v4287650, Lj1g3v4303210, Lj1g3v4303230, Lj1g3v4315300, Lj1g3v4404370, Lj1g3v4419880, Lj1g3v4419900, Lj1g3v4435420, Lj1g3v4435480, Lj1g3v4435510, Lj1g3v4446850, Lj1g3v4446910, Lj1g3v4446980, Lj1g3v4449200, Lj1g3v4450500, Lj1g3v4450510, Lj1g3v4450520, Lj1g3v4454670, Lj1g3v4483390, Lj1g3v4484100, Lj1g3v4484110, Lj1g3v4484130, Lj1g3v4485300, Lj1g3v4485320, Lj1g3v4515510,
Lj1g3v4515710, Lj1g3v4515900, Lj1g3v4516030, Lj1g3v4516040, Lj1g3v4528390, Lj1g3v4528400, Lj1g3v4528460, Lj1g3v4528490, Lj1g3v4528590, Lj1g3v4528750, Lj1g3v4538950, Lj1g3v4565000, Lj1g3v4565180, Lj1g3v4578480, Lj1g3v4578520, Lj1g3v4578530, Lj1g3v4578560, Lj1g3v4578650, Lj1g3v4578670, Lj1g3v4578880, Lj1g3v4579100, Lj1g3v4579460, Lj1g3v4668090, Lj1g3v4668120, Lj1g3v4668140,
Lj1g3v4680350, Lj1g3v4690410, Lj1g3v4691720, Lj1g3v4692900, Lj1g3v4692910, Lj1g3v4694370, Lj1g3v4694430, Lj1g3v4697630, Lj1g3v4702990, Lj1g3v4715180, Lj1g3v4715200, Lj1g3v4730360, Lj1g3v4730390, Lj1g3v4752510, Lj1g3v4752840, Lj1g3v4752890, Lj1g3v4752910, Lj1g3v4753160, Lj1g3v4753250, Lj1g3v4763500, Lj1g3v4763540, Lj1g3v4763550, Lj1g3v4763800, Lj1g3v4763810, Lj1g3v4763820

Regulon: Lj1g3v1676620 targets
